EMBL GEMs Corynebacterium resistens DSM 45100: Carbohydrates and related molecules
Organism: Corynebacterium resistens DSM 45100
3 reactions and 1 gene.
The model file names no subsystems; reactions are grouped by the subsystem or pathway that their identifiers have in BiGG, VMH, KEGG or MetaCyc, so a group may be only a fragment of its pathway.

1. Aldehyde dehydrogenase  propanal  NAD (ALDD3)
   H2O + NAD+ + Propanal -> 2 H+ + NADH + Propionate (n-C3:0)  (cytosol)
   Genes: WP_013887428.1

2. FORAMD, EC 3.5.1.49
   H2O + Formamide -> Formate + Ammonium  (cytosol)

3. B phosphoglucomutase (PGMT_B), EC 5.4.2.6
   Beta D glucose 6 phosphate <-> Beta D Glucose 1 phosphate  (cytosol)